Pathway: Peroxisome - Roseivivax marinus
KEGG pathway rmh04146
Organism: Roseivivax marinus (Prokaryotes > Bacteria > Alphaproteobacteria > Roseivivax)
Projected from a reference pathway through KEGG orthologs, so not all of it need apply to this organism.
Class: Cellular Processes > Transport and catabolism

Genes:
LVO79_14475: AMP-binding protein [K01897; EC 6.2.1.3]
nudC (LVO79_14120): NAD(+) diphosphatase [K03426; EC 3.6.1.22]
LVO79_00240: aminotransferase class V-fold PLP-dependent enzyme [K00830; EC 2.6.1.44, 2.6.1.45, 2.6.1.51]
LVO79_10405: aminotransferase class V-fold PLP-dependent enzyme [K00830; EC 2.6.1.44, 2.6.1.45, 2.6.1.51]
LVO79_02625: NADP-dependent isocitrate dehydrogenase [K00031; EC 1.1.1.42]
LVO79_06525: NADP-dependent isocitrate dehydrogenase [K00031; EC 1.1.1.42]
LVO79_04120: hydroxymethylglutaryl-CoA lyase [K01640; EC 4.1.3.4]
LVO79_11250: catalase [K03781; EC 1.11.1.6]
LVO79_05775: superoxide dismutase [K04564; EC 1.15.1.1]
LVO79_08000: superoxide dismutase [K04564; EC 1.15.1.1]
